Organism: Homo sapiens

Predicted complexes listed under this subunit:
- [this subunit], SNX18 [hu.MAP3]

Subunit: SPIN4